Nutrient uptake > nitrogen assimilation > aspartate aminotransferase
Brachypodium distachyon, MapMan bin assignment (PLAZA 5.0)

Identifier: 25.1.6
Parent bin: Nutrient uptake > nitrogen assimilation

Genes assigned to this bin (4):
LOC100831644 LOC100826634 LOC100833284 LOC100824909
